MapMan bin: External stimuli response > toxic compounds > heavy metal
Species: Zoysia japonica ssp. nagirizaki
Database: MapMan bin assignment (PLAZA 5.0)
Identifier: 26.7.1
Parent bin: External stimuli response > toxic compounds
Child terms with annotated genes: External stimuli response > toxic compounds > heavy metal > metallothionein (6)

External stimuli response > toxic compounds > heavy metal > metallothionein (6):
Zjn_sc00016.1.g06130.1.sm.mkhc, Zjn_sc00094.1.g00650.1.sm.mkhc, Zjn_sc00005.1.g05860.1.sm.mkhc, Zjn_sc00016.1.g02500.1.sm.mkhc, Zjn_sc00102.1.g00923.1.br, Zjn_sc00087.1.g00720.1.am.mkhc
